AGORA2 Neisseria meningitidis ATCC 13091: Aminosugar metabolism
Organism: Neisseria meningitidis ATCC 13091
9 reactions and 8 genes.
Reactions are grouped by the subsystem they have in other AGORA2 strains.

reaction | equation | compartment | EC | gene rule | PMID
GF6PTA: Glutamine-Fructose-6-Phosphate Transaminase | D-Fructose 6-phosphate + L-glutamine => D-Glucosamine 6-phosphate + L-glutamate | cytoplasm | 2.6.1.16 | HMPREF0602_RS104935 | -
UAGDP: UDP-N-Acetylglucosamine Diphosphorylase | N-Acetyl-D-glucosamine 1-phosphate + H+ + UTP => Diphosphate + UDP-N-acetyl-alpha-D-glucosamine(2-) | cytoplasm | 2.7.7.23 | HMPREF0602_RS104900 and HMPREF0602_RS104900 | -
UAG2E: UDP-N-acetylglucosamine 2-epimerase | UDP-N-acetyl-alpha-D-glucosamine(2-) <=> UDP-N-acetyl-D-mannosamine | cytoplasm | 5.1.3.14 | HMPREF0602_RS0103385 | -
UAG2EMA: UDP-N-acetyl-D-glucosamine 2-epimerase (Hydrolysis) | H2O + UDP-N-acetyl-alpha-D-glucosamine(2-) <=> N-acetyl-D-mannosamine + H+ + UDP | cytoplasm | 3.2.1.183, 5.1.3.14, 5.1.3.7 | HMPREF0602_RS0103385 | -
ACNAMS: N-acetylneuraminate synthase | N-acetyl-D-mannosamine + H2O + Phosphoenolpyruvate => N-acetylneuraminate + phosphate | cytoplasm | 2.5.1.56, 4.1.3.19 | HMPREF0602_RS104755 | -
CMPSAS: CMP Sialic Acid Synthase | N-acetylneuraminate + CTP => CMP-N-acetyl-beta-neuraminate(2-) + Diphosphate | cytoplasm | 2.7.7.43 | HMPREF0602_RS104760 | -
UAG4E: UDP-N-Acetylglucosamine 4-Epimerase | UDP-N-acetyl-alpha-D-glucosamine(2-) <=> UDP-N-acetyl-D-galactosamine(2-) | cytoplasm | 5.1.3.7 | HMPREF0602_RS104740 | -
UAGAAT: UDP-N-acetylglucosamine acyltransferase | (R)-3-Hydroxytetradecanoyl-[acyl-carrier protein] + UDP-N-acetyl-alpha-D-glucosamine(2-) <=> acyl carrier protein + UDP-3-O-(3-hydroxytetradecanoyl)-N-acetylglucosamine | cytoplasm | 2.3.1.129 | HMPREF0602_RS104305 | -
UAGCVT_r: UDP-N-acetylglucosamine 1-carboxyvinyltransferase (EC 2.5.1.7) | Phosphoenolpyruvate + UDP-N-acetyl-alpha-D-glucosamine(2-) <=> phosphate + UDP-N-acetyl-3-O-(1-carboxyvinyl)-D-glucosamine | cytoplasm | 2.5.1.7 | HMPREF0602_RS105000 | -